DIBOA-glucoside biosynthesis

Organism: Sphagnum fallax
Source: SfallaxCyc enzyme list, placed on PMN pathways by enzyme name (computationally predicted pathway/genome database)

Steps:
1. (1S,2R)-1-C-(indol-3-yl)glycerol 3-phosphate => indole + D-glyceraldehyde 3-phosphate (EC 4.1.2.8; RXN0-2381)
   enzyme: indoleglycerol phosphate aldolase, encoded by Sphfalx13G072800, Sphfalx03G078600, Sphfalx18G076400
2. indole + dioxygen + a reduced [NADPH-hemoprotein reductase] => indolin-2-one + an oxidized [NADPH-hemoprotein reductase] + H2O (EC 1.14.14.153; RXN-6681)
   no enzyme is linked to this step in the database
3. indolin-2-one + dioxygen + a reduced [NADPH-hemoprotein reductase] => 3-hydroxyindolin-2-one + an oxidized [NADPH-hemoprotein reductase] + H2O (EC 1.14.14.157; RXN-6682)
   no enzyme is linked to this step in the database
4. 3-hydroxyindolin-2-one + dioxygen + a reduced [NADPH-hemoprotein reductase] => HBOA + an oxidized [NADPH-hemoprotein reductase] + H2O (EC 1.14.14.109; RXN-6683)
   no enzyme is linked to this step in the database
5. HBOA + dioxygen + a reduced [NADPH-hemoprotein reductase] => DIBOA + an oxidized [NADPH-hemoprotein reductase] + H2O + H+ (EC 1.14.14.110; RXN-6684)
   no enzyme is linked to this step in the database
6. UDP-α-D-glucose + DIBOA => DIBOA-β-D-glucoside + UDP (EC 2.4.1.202; RXN-7021)
   no enzyme is linked to this step in the database

Genes (3): Sphfalx13G072800, Sphfalx03G078600, Sphfalx18G076400

Identifier: PWY-6949
Synonyms: DIBOA biosynthesis; DIBOA-Glc biosynthesis
Pathway class: Phytoalexin Biosynthesis
Linked pathways: DIMBOA-glucoside biosynthesis
Expected taxonomic range: Magnoliopsida
Expected taxonomic range: Magnoliopsida
References: PMID 11556781, 10385992, 12620350, 9235894, 18192444, 19577780, 10804466, 12239364

Summary (from the reference record of this pathway):
General Background Benzoxazinoids were identified in the early 1960s as secondary metabolites of the grasses (including the major agricultural crops maize (Zea mays), wheat (Triticum aestivum), and rye (Secale cereale)) that function as natural pesticides and exhibit allelopathic properties [PMID 10804466]. Benzoxazinoids are synthesized in two subfamilies of the Poaceae and sporadically in single species of the dicots [PMID 19577780]. They play an important role in defense against pests such as insects, pathogenic fungi and bacteria. The most common benzoxazinoids are DIBOA and DIMBOA. Since the aglycone benzoxazinoids are autotoxic, they are stored in glucosylated forms that have reduced chemical reactivity [PMID 10804466]. The glucosides are stored in the vacuoles [PMID 12239364]. This allows the plants to store the toxic compounds in anticipation of pathogen attacks, prompting the suggestion to name these compounds "phytoanticipins". About This Pathway The synthesis of benzoxazinoids starts with the cleavage of indole-3-glycerol phosphate (an intermediate in tryptophan biosynthesis) to form indole. Indole is a volatile compound and can be used, in conjunction with several terpenoids, to form cocktails of volatile products that are used in parasitic defense [PMID 11556781]. However, indole can be directed to the pathway described here, where is it converted into benzoxazinoids by a series of cytochrome P450-dependent monooxygenases. In successive reactions catalyzed by Bx2, Bx3, Bx4 and Bx5 four oxygen atoms are introduced into the indole moiety, producing DIBOA, whichis glucosylated by the enzymes Bx8 and Bx9, forming DIBOA-β-D-glucoside. DIBOA is the main benzoxazinoid in barley. Some plants, like maize, continue by modifying DIBOA-β-D-glucoside into DIMBOA-β-D-glucoside. This is described in pathway DIMBOA-glucoside biosynthesis.
